Cell cycle organisation > organellar DNA replication > DNA gyrase complex > subunit B
Fragaria vesca, MapMan bin assignment (PLAZA 5.0)

Identifier: 13.5.3.2
Parent bin: Cell cycle organisation > organellar DNA replication > DNA gyrase complex

Genes assigned to this bin (1):
- FvH4_6g25390
